One subsystem of Path2Models BMID000000140986, a genome-scale metabolic model of Caulobacter sp. (strain K31): 28 reactions and 54 genes.
The model assigns no subsystems; reactions are grouped by the KEGG pathway of their KEGG reaction, so a group may be only a fragment of its pathway. Arrows are two-way because the pipeline did not curate directions.

1. D-fructose-1,6-bisphosphate D-glyceraldehyde-3-phosphate-lyase (glycerone-phosphate-forming), EC 4.1.2.13
   D-fructofuranose 1,6-bisphosphate(4-) <-> D-glyceraldehyde 3-phosphate + glycerone phosphate  (intracellular)
   Genes: Caul_0765 or MetaCyc_GH0Y_766_MONOMER
   KEGG R01068, R01070

2. D-Fructose-1,6-bisphosphate 1-phosphohydrolase, EC 3.1.3.11
   H2O + D-fructofuranose 1,6-bisphosphate(4-) <-> beta-D-fructofuranose 6-phosphate(2-) + phosphate  (intracellular)
   Genes: Caul_3013 or Caul_3014 or MetaCyc_GH0Y_3039_MONOMER or MetaCyc_GH0Y_3040_MONOMER
   KEGG R00762, R04780

3. ATP:D-fructose-6-phosphate 1-phosphotransferase, EC 2.7.1.11
   H(+) + D-fructofuranose 1,6-bisphosphate(4-) + ADP <-> ATP + beta-D-fructofuranose 6-phosphate(2-)  (intracellular)
   Genes: Caul_3013 or Caul_3014
   KEGG R00756, R04779

4. 3-Phosphoserine:2-oxoglutarate aminotransferase, EC 2.6.1.52
   2-oxoglutarate + O-phospho-L-serine <-> 3-phospho-hydroxypyruvate + L-glutamate  (intracellular)
   Genes: Caul_4468 or MetaCyc_GH0Y_4519_MONOMER
   KEGG R04173

5. 3-Phospho-D-glycerate:NAD+ 2-oxidoreductase, EC 1.1.1.95
   H(+) + NADH(2-) + 3-phospho-hydroxypyruvate <-> 3-phospho-D-glycerate + NAD(+)  (intracellular)
   Genes: Caul_4467 or MetaCyc_GH0Y_4518_MONOMER
   KEGG R01513

6. 2-Phospho-D-glycerate 2,3-phosphomutase, EC 5.4.2.1, 5.4.2.4
   3-phospho-D-glycerate <-> 2-phospho-D-glycerate  (intracellular)
   Genes: Caul_1210 or Caul_1972 or Caul_3452 or MetaCyc_GH0Y_1985_MONOMER or MetaCyc_GH0Y_2873_MONOMER or MetaCyc_GH0Y_3349_MONOMER or MetaCyc_GH0Y_3483_MONOMER or MetaCyc_GH0Y_1217_MONOMER
   KEGG R01518

7. 2-phospho-D-glycerate hydro-lyase (phosphoenolpyruvate-forming), EC 4.2.1.11
   H2O + phosphoenolpyruvate <-> 2-phospho-D-glycerate  (intracellular)
   Genes: Caul_2762 or MetaCyc_GH0Y_2779_MONOMER
   KEGG R00658

8. (S)-malate:NAD+ oxidoreductase, EC 1.1.1.299, 1.1.1.37, 1.1.1.38
   H(+) + NADH(2-) + oxaloacetate <-> NAD(+) + (S)-malate  (intracellular)
   Genes: Caul_5004 or MetaCyc_GH0Y_2229_MONOMER
   KEGG R00342

9. D-Glycerate:NAD+ 2-oxidoreductase, EC 1.1.1.26, 1.1.1.29, 1.1.1.79, 1.1.1.81
   H(+) + NADH(2-) + 3-hydroxypyruvate <-> D-glycerate + NAD(+)  (intracellular)
   Genes: Caul_5058
   KEGG R01388

10. S-(hydroxymethyl)glutathione dehydrogenase, EC 1.-.-.-, 1.1.1.284
   H(+) + NADH(2-) + S-formylglutathionate(1-) <-> S-(hydroxymethyl)glutathione(1-) + NAD(+)  (intracellular)
   Genes: Caul_0743 or Caul_3517
   KEGG R06983

11. S-(hydroxymethyl)glutathione synthase, EC 4.4.1.22
   formaldehyde + glutathione <-> S-(hydroxymethyl)glutathione(1-)  (intracellular)
   KEGG R06982

12. methanol:NAD+ oxidoreductase, EC 1.1.1.244
   H(+) + NADH(2-) + formaldehyde <-> methanol + NAD(+)  (intracellular)
   Genes: Caul_0211 or Caul_1076
   KEGG R00605

13. Methanol:oxygen oxidereductase, EC 1.1.3.13
   hydrogen peroxide + formaldehyde <-> methanol + dioxygen  (intracellular)
   Genes: Caul_0211 or Caul_1076
   KEGG R00608

14. methanol:ferricytochrome-c oxidoreductase, EC 1.1.2.7
   2 H(+) + 2 ferrocytochrome c + formaldehyde <-> methanol + 2 ferricytochrome c  (intracellular)
   Genes: Caul_0211 or Caul_1076
   KEGG R01146

15. Formate:NAD+ oxidoreductase, EC 1.2.1.2
   formate + NAD(+) <-> NADH(2-) + CO(2)  (intracellular)
   Genes: MetaCyc_GH0Y_1622_MONOMER
   KEGG R00519

16. phosphate:oxaloacetate carboxy-lyase (adding phosphate;phosphoenolpyruvate-forming), EC 4.1.1.31
   H(+) + oxaloacetate + phosphate <-> CO(2) + H2O + phosphoenolpyruvate  (intracellular)
   Genes: Caul_1759
   KEGG R00345

17. pyruvate:ferredoxin 2-oxidoreductase (CoA-acetylating), EC 1.2.7.-, 1.2.7.1
   H(+) + CO(2) + reduced ferredoxin + acetyl-CoA(4-) <-> CoA + oxidized ferredoxin + pyruvate  (intracellular)
   Genes: Caul_0235 or Caul_0581 or Caul_1873 or Caul_2755 or Caul_2757 or Caul_2759 or Caul_2760 or Caul_3079
   KEGG R01196

18. ATP:pyruvate,water phosphotransferase, EC 2.7.9.2
   H2O + pyruvate + ATP <-> 2 H(+) + AMP + phosphoenolpyruvate + phosphate  (intracellular)
   Genes: Caul_1443
   KEGG R00199

19. O-phospho-L-serine phosphohydrolase, EC 3.1.3.2, 3.1.3.26, 3.1.3.3, 3.1.3.8
   H2O + O-phospho-L-serine <-> L-serine + phosphate  (intracellular)
   Genes: Caul_3347 or MetaCyc_GH0Y_3378_MONOMER
   KEGG R00582

20. 5,10-Methylenetetrahydrofolate:glycine hydroxymethyltransferase, EC 2.1.2.1
   (6R)-5,10-methylenetetrahydrofolate + H2O + glycine <-> L-serine + (6S)-5,6,7,8-tetrahydrofolate  (intracellular)
   Genes: Caul_3047 or Caul_4387 or MetaCyc_GH0Y_3929_MONOMER or MetaCyc_GH0Y_3074_MONOMER
   KEGG R00945

21. 5,10-methylenetetrahydromethanopterin:glycine hydroxymethyltransferase, EC 2.1.2.-, 2.1.2.1
   H2O + glycine + 5,10-methylenetetrahydromethanopterin(3-) <-> L-serine + 5,6,7,8-tetrahydromethanopterin(3-)  (intracellular)
   Genes: Caul_3047
   KEGG R09099

22. L-Serine:glyoxylate aminotransferase, EC 2.6.1.45
   L-serine + glyoxylate <-> glycine + 3-hydroxypyruvate  (intracellular)
   Genes: Caul_3047
   KEGG R00588

23. ATP:acetate phosphotransferase, EC 2.7.2.1, 2.7.2.15
   acetyl phosphate(2-) + ADP <-> acetate + ATP  (intracellular)
   Genes: Caul_1954 or MetaCyc_GH0Y_1967_MONOMER
   KEGG R00315

24. Acetate:CoA ligase (AMP-forming), EC 6.2.1.1
   diphosphate(3-) + AMP + acetyl-CoA(4-) <-> CoA + acetate + ATP  (intracellular)
   Genes: Caul_0111 or MetaCyc_GH0Y_112_MONOMER
   KEGG R00235

25. S-Formylglutathione hydrolase, EC 3.1.2.12
   H2O + S-formylglutathionate(1-) <-> H(+) + formate + glutathione  (intracellular)
   Genes: Caul_3515 or MetaCyc_GH0Y_3546_MONOMER
   KEGG R00527

26. methylamine:amicyanin oxidoreductase (deaminating), EC 1.4.9.1
   NH4(+) + a reduced amicyanin + formaldehyde <-> Amicyanin + H2O + methylammonium  (intracellular)
   Genes: Caul_0557 or Caul_0560
   KEGG R00606

27. acetyl-CoA:phosphate acetyltransferase, EC 2.3.1.8
   CoA + acetyl phosphate(2-) <-> acetyl-CoA(4-) + phosphate  (intracellular)
   Genes: MetaCyc_GH0Y_1968_MONOMER
   KEGG R00230

28. (3S)-3-carboxy-3-hydroxypropanoyl-CoA glyoxylate-lyase (acetyl-CoA-forming), EC 4.1.3.24
   acetyl-CoA(4-) + glyoxylate <-> (S)-malyl-CoA  (intracellular)
   Genes: Caul_0731
   KEGG R00473

Subsystem: Methane metabolism